IMP biosynthesis via salvage pathway in Smittium simulii

Class: Purine metabolism. Proteins placed by automatic annotation (unreviewed entries).

Sub-pathway: IMP from hypoxanthine
Step 1 of 1: hypoxanthine phosphoribosyltransferase (EC 2.4.2.8). Genes: BB561_001962 (A0A2T9YSC4)
  IMP + diphosphate = hypoxanthine + 5-phospho-alpha-D-ribose 1-diphosphate [RHEA:17973]
